Chromatin organisation > DNA methylation > ROS1-mediated DNA demethylation > ROS1-recruitment complex > transposon-derived factor HDP2
Setaria viridis, MapMan bin assignment (PLAZA 5.0)

Identifier: 12.5.3.2.5
Parent bin: Chromatin organisation > DNA methylation > ROS1-mediated DNA demethylation > ROS1-recruitment complex

Genes assigned to this bin (1):
- LOC117843806 (uncharacterized LOC117843806)
